Pathway: Penicillin and cephalosporin biosynthesis - Pedobacter steynii
KEGG pathway psty00311
Organism: Pedobacter steynii (Prokaryotes > Bacteria > Bacteroidota > Pedobacter)
The steps and any description are KEGG's general ones. This genome's genes are matched to them by orthology.
Class: Metabolism > Biosynthesis of other secondary metabolites

Penicillins (Penams) and cephalosporins (cephems) are beta-lactam antibiotics containing 6-aminopenicillanate (6-APA) and 7-aminocephalosporanate (7-ACA) nuclei, respectively. 6-APA and 7-ACA are key intermediates for a variety of semisynthetic penicillin and cephalosporin derivatives. Penicillins are produced only by fungi, while cephalosporins (including cephamycins) are produced by fungi and bacteria. Both antibiotics are synthesized from L-2-aminoadipate, L-cysteine and L-valine through a common pathway. It starts with the condensation of these three amino acids by the non-ribosomal peptide synthetase to form the tripeptide delta-(L-2-aminoadipyl)-L-cysteinyl-D-valine (ACV). The linear ACV tripeptide is then converted to bicyclic isopenicillin N by isopenicillin N synthase, in which the beta-lactam ring is formed. Isopenicillin N is the branch point of penicillin and cephalosporin pathways.

## Reactions
* Penicillin => 6-Aminopenicillanate. Penicillin + H2O <=> Carboxylate + 6-Aminopenicillanate (R02170, EC 3.5.1.11). Catalysed by penicillin G amidase: BFS30_10080.
* Penicillin => Penicilloic acid. Penicillin + H2O <=> Penicilloic acid (R06363, EC 3.5.2.6). Catalysed by beta-lactamase class A: BFS30_23240.
